One subsystem of Gut microbiome atlas model msp_1745, a genome-scale metabolic model of Candidatus Melainabacteria bacterium js4906-23-3 S14 33 15 (metagenomic species pangenome msp_1745): 14 reactions.
The model file names no subsystems; reactions are grouped by the subsystem or pathway that their identifiers have in BiGG, VMH, KEGG or MetaCyc, so a group may be only a fragment of its pathway.

reaction | equation | compartment | EC | gene rule | PMID
ATP:NAD+ 2'-phosphotransferase | ATP + NAD → NADP + ADP | cytosol | 2.7.1.23 | - | -
ATP:nicotinamide-nucleotide adenylyltransferase | ATP + Nicotinamide ribonucleotide ⇌ NAD + PPi | cytosol | 2.7.7.1, 2.7.7.18 | - | -
L-aspartate oxidase | O2 + L-Aspartate → H2O2 + H+ + Iminoaspartate | cytosol | 1.4.3.16 | - | -
quinolinate synthase | Glycerone-phosphate + Iminoaspartate → 2 H2O + Phosphate + H+ + Quinolinate | cytosol | 2.5.1.72 | - | -
Nicotinate-nucleotide:pyrophosphate phosphoribosyltransferase | CO2 + PPi + Nicotinate ribonucleotide ⇌ 2 H+ + PRPP + Quinolinate | cytosol | 2.4.2.19 | - | -
Nicotinamide-D-ribonucleotide amidohydrolase | H2O + Nicotinamide ribonucleotide → NH3 + Nicotinate ribonucleotide | cytosol | 3.5.1.42 | - | -
ATP:nicotinamide-nucleotide adenylyltransferase | ATP + Nicotinate ribonucleotide ⇌ PPi + Deamido-NAD | cytosol | 2.7.7.1, 2.7.7.18 | - | -
Deamino-NAD+:ammonia ligase (AMP-forming) | ATP + NH3 + Deamido-NAD → NAD + PPi + AMP | cytosol | 6.3.1.5 | - | -
Deamido-NAD+:L-glutamine amido-ligase (AMP-forming) | H2O + ATP + L-Glutamine + Deamido-NAD → NAD + PPi + AMP + L-Glutamate | cytosol | 6.3.5.1 | - | -
Nicotinate D-ribonucleotide phosphohydrolase | H2O + Nicotinate ribonucleotide → Phosphate + H+ + Nicotinate D-ribonucleoside | cytosol | 3.1.3.5 | - | -
Nicotinate D-ribonucleoside:orthophosphate ribosyltransferase | Phosphate + Nicotinate D-ribonucleoside ⇌ Niacin + Ribose 1-phosphate | cytosol | 2.4.2.1 | - | -
N-Ribosylnicotinamide:orthophosphate ribosyltransferase | Phosphate + N-Ribosylnicotinamide ⇌ Nicotinamide + Ribose 1-phosphate | cytosol | 2.4.2.1 | - | -
Nicotinamide amidohydrolase | H2O + Nicotinamide → NH3 + Niacin | cytosol | 3.5.1.19 | - | -
Nicotinamide ribonucleotide phosphohydrolase | H2O + Nicotinamide ribonucleotide → Phosphate + H+ + N-Ribosylnicotinamide | cytosol | 3.1.3.5 | - | -

Subsystem: Nicotinate and nicotinamide metabolism